Coenzyme A biosynthesis in Picrophilus oshimae DSM 9789

Class: Cofactor biosynthesis. Proteins placed by automatic annotation (unreviewed entries).

Sub-pathway: CoA from (R)-pantothenate
Step 1 of 5: pantothenate kinase (EC 2.7.1.33). Genes: SAMN02745355_1530 (A0A8G2FXY7)
  (R)-pantothenate + ATP = (R)-4'-phosphopantothenate + ADP + H(+) [RHEA:16373]
Step 3 of 5: phosphopantothenoylcysteine decarboxylase (EC 4.1.1.36); phosphopantothenate--cysteine ligase (CTP) (EC 6.3.2.5). Genes: coaBC (SAMN02745355_1278, A0A8G2L8E3)
  N-[(R)-4-phosphopantothenoyl]-L-cysteine + H(+) = (R)-4'-phosphopantetheine + CO2 [RHEA:16793]
  (R)-4'-phosphopantothenate + L-cysteine + CTP = N-[(R)-4-phosphopantothenoyl]-L-cysteine + CMP + diphosphate + H(+) [RHEA:19397]
Step 4 of 5: pantetheine-phosphate adenylyltransferase (EC 2.7.7.3); inosine/xanthosine triphosphatase (EC 3.6.1.73). Genes: coaD (SAMN02745355_0489, A0A8G2L7S5)
  (R)-4'-phosphopantetheine + ATP + H(+) = 3'-dephospho-CoA + diphosphate [RHEA:19801]
  ITP + H2O = IDP + phosphate + H(+) [RHEA:28330]
  XTP + H2O = XDP + phosphate + H(+) [RHEA:28406]

Not placed at a step:
Member: GTP-dependent dephospho-CoA kinase (EC 2.7.1.237). Genes: SAMN02745355_0105 (A0A8G2L6R0)
  3'-dephospho-CoA + GTP = GDP + CoA + H(+) [RHEA:61156]
